Organism: Prosthecobacter dejongeii. Proteins placed by automatic annotation (unreviewed entries).

Sub-pathway: spermidine from putrescine
Step 1 of 1: spermidine synthase (EC 2.5.1.16). Genes: speE (HNQ64_001535, A0A7W8DPC6)
  S-adenosyl 3-(methylsulfanyl)propylamine + putrescine = S-methyl-5'-thioadenosine + spermidine + H(+) [RHEA:12721]

Pathway: spermidine biosynthesis (amine and polyamine biosynthesis) in Prosthecobacter dejongeii.
